EMBL GEMs Spirulina subsalsa PCC 9445: Inorganic Ion Transport and Metabolism
Organism: Spirulina subsalsa PCC 9445
23 reactions and 31 genes.
The model file names no subsystems; reactions are grouped by the subsystem or pathway that their identifiers have in BiGG, VMH, KEGG or MetaCyc, so a group may be only a fragment of its pathway.

1. Calcium (Ca+2) transport out via proton antiport (periplasm)
   Calcium [cytosol] + H+ [periplasm] → H+ [cytosol] + Calcium [periplasm]
   Genes: WP_017303856.1

2. Calcium / sodium antiporter (1:1)
   Calcium [cytosol] + Sodium [periplasm] ⇌ Sodium [cytosol] + Calcium [periplasm]
   Genes: WP_017305000.1

3. Chloride transport out via proton antiport (2:1) (periplasm)
   H+ [cytosol] + 2 Chloride [periplasm] → 2 Chloride [cytosol] + H+ [periplasm]
   Genes: WP_052646666.1

4. Enterochelin Esterase, EC 3.1.1
   Enterochelin + 3 H2O → 3 2,3-dihydroxybenzoylserine + 3 H+  (cytosol)

5. Iron (II) transport via ABC system (periplasm)
   ATP [cytosol] + H2O [cytosol] + Fe2+ [periplasm] → ADP [cytosol] + Fe2+ [cytosol] + H+ [cytosol] + Phosphate [cytosol]
   Genes: WP_017305936.1 or WP_017306817.1

6. Iron (III) transport via ABC system (periplasm to cytoplasm), EC 3.6.3.30
   ATP [cytosol] + H2O [cytosol] + Fe3+ [periplasm] → ADP [cytosol] + Fe3+ [cytosol] + H+ [cytosol] + Phosphate [cytosol]
   Genes: (WP_017304285.1 and WP_017305682.1 and WP_017305683.1) or (WP_017305682.1 and WP_017305683.1 and WP_017306241.1)

7. Potassium transport in via proton symport (periplasm)
   H+ [periplasm] + Potassium [periplasm] → H+ [cytosol] + Potassium [cytosol]
   Genes: WP_017304781.1 or WP_017305288.1 or (WP_017305698.1 and WP_017305699.1 and WP_017307015.1)

8. Magnesium (Mg+2) ABC transporter (ubtake, periplasm), EC 3.6.3.2
   ATP [cytosol] + H2O [cytosol] + Magnesium [periplasm] → ADP [cytosol] + H+ [cytosol] + Magnesium [cytosol] + Phosphate [cytosol]
   Genes: WP_017305484.1 or WP_026079785.1

9. Manganese (Mn+2) transport out via proton antiport (periplasm)
   Mn2+ [cytosol] + H+ [periplasm] → H+ [cytosol] + Mn2+ [periplasm]
   Genes: WP_017306491.1 or WP_017306853.1

10. Nitrious oxide transport (diffusion)
   Nitrous oxide [periplasm] ⇌ Nitrous oxide [cytosol]
   Genes: none (spontaneous)

11. Sodium transport out via proton antiport (cytoplasm to periplasm)
   Sodium [cytosol] + H+ [periplasm] → H+ [cytosol] + Sodium [periplasm]
   Genes: WP_017303487.1 or WP_017303595.1 or WP_017304666.1 or WP_017304782.1 or WP_017305315.1

12. Ammonia reversible transport (periplasm)
   Ammonium [periplasm] ⇌ Ammonium [cytosol]
   Genes: none (spontaneous)

13. O2 transport via diffusion (periplasm)
   O2 [periplasm] ⇌ O2 [cytosol]
   Genes: none (spontaneous)

14. Sulfate transport via ABC system (periplasm), EC 3.6.3.25
   ATP [cytosol] + H2O [cytosol] + Sulfate [periplasm] → ADP [cytosol] + H+ [cytosol] + Phosphate [cytosol] + Sulfate [cytosol]
   Genes: WP_017305254.1 and WP_017305256.1 and WP_017305257.1 and WP_017305258.1

15. Cadmium (Cd+2) transport out via proton antiport (periplasm)
   Cadmium [cytosol] + H+ [periplasm] → H+ [cytosol] + Cadmium [periplasm]
   Genes: WP_017306491.1 or WP_017306853.1

16. Cadmium (+2) transport in via permease (no H+)
   Cadmium [periplasm] → Cadmium [cytosol]

17. Cobalt (Co+2) ABC transporter (periplasm)
   ATP [cytosol] + Co2+ [cytosol] + H2O [cytosol] → ADP [cytosol] + H+ [cytosol] + Phosphate [cytosol] + Co2+ [periplasm]
   Genes: WP_017306900.1

18. Cobalt II transport via ABC system periplasm I
   ATP [cytosol] + H2O [cytosol] + Co2+ [periplasm] → ADP [cytosol] + Co2+ [cytosol] + H+ [cytosol] + Phosphate [cytosol]
   Genes: WP_017304963.1 and WP_017307138.1 and WP_033373994.1

19. Cobalt (Co+2) transport out via proton antiport (periplasm)
   Co2+ [cytosol] + H+ [periplasm] → H+ [cytosol] + Co2+ [periplasm]
   Genes: WP_017306491.1 or WP_017306853.1

20. Nickle (Ni+2) transport out via proton antiport (periplasm)
   Nickel [cytosol] + H+ [periplasm] → H+ [cytosol] + Nickel [periplasm]
   Genes: WP_017306491.1 or WP_017306853.1

21. Nickel transport via ABC system (uptake, periplasm), EC 3.6.3.24
   ATP [cytosol] + H2O [cytosol] + Nickel [periplasm] → ADP [cytosol] + H+ [cytosol] + Nickel [cytosol] + Phosphate [cytosol]
   Genes: WP_017304963.1 and WP_017307138.1 and WP_033373994.1

22. Zinc (Zn+2) transport out via proton antiport (periplasm)
   Zinc [cytosol] + H+ [periplasm] → H+ [cytosol] + Zinc [periplasm]
   Genes: WP_017306491.1 or WP_017306853.1

23. Zinc transport in via permease (no H+)
   Zinc [periplasm] → Zinc [cytosol]